Pathway: Neuroactive ligand signaling - Hermetia illucens (black soldier fly)
KEGG pathway his04082
Organism: Hermetia illucens (black soldier fly) (Eukaryotes > Animals > Insects > Diptera)
Derived from the reference map by orthology, which does not show that the pathway is active here.
Class: Environmental Information Processing > Signaling molecules and interaction

Interactions and regulation (reference wiring, genes placed by orthology):
* Galphaq activates Plc21C/norpA.
* Plc21C/norpA is linked to Pkc53E via Diacylglycerol.
* L-Glutamate is linked to mGluR/119660741 [GRM8], Nmdar1/Nmdar2 and 119648724 [GRIA3] (relation type not given).
* mGluR/119660741 [GRM8] activates Gbeta5 group (Gbeta5, Galphai, Galphao, Gbeta13F, Ggamma30A).
* Gbeta5 group inhibits rut group (rut, Adcy2, Ac3, Adcy8, Ac13E).
* Calcium cation/Sodium cation is linked to Nmdar1/Nmdar2 (relation type not given).
* Sodium cation is linked to 119648724 [GRIA3] (relation type not given).
* Galphas activates rut group.
* rut group is linked to Pka-C1/119657506 [PKA] via 3',5'-Cyclic AMP.
* L-Adrenaline/L-Noradrenaline is linked to prt/Vmat (relation type not given).
* L-Glutamate is linked to VGlut (relation type not given).
* Histamine is linked to prt/Vmat (relation type not given).
* 4-Aminobutanoate is linked to GABA-B-R3/GABA-B-R1/GABA-B-R2, Rdl group (Rdl, Lcch3, 119650085 [GABRA], 119657355 [GABRA]) and Gat (relation type not given).
* GABA-B-R3/GABA-B-R1/GABA-B-R2 activates Gbeta5 group.
* Glycine is linked to GlyT group (GlyT, NAAT1, 119647749 [SLC6A5_9], 119655047 [SLC6A5_9], 119655055 [SLC6A5_9], 119655595 [SLC6A5_9]) (relation type not given).
* 4-Aminobutanoate is linked to VGAT (relation type not given).
* Acetylcholine is linked to mAChR-A (relation type not given).
* mAChR-A activates Galphaq.
* Glycine is linked to VGAT (relation type not given).
* Adenosine is linked to AdoR (relation type not given).
* AdoR activates Gbeta5 group.
* 119651295 [ACHE]/119660564 [ACHE] is linked to ChAT via Choline.
* ChAT is linked to VAChT via Acetylcholine.
* ATP is linked to MFS18 (relation type not given).
* Dopamine is linked to Dop1R1, Dop2R and DAT (relation type not given).
* Dop1R1 activates Galphaq.
* Dop2R activates Gbeta5 group.
* Dopamine is linked to prt/Vmat (relation type not given).
* Serotonin is linked to 5-HT2B/5-HT2A, 5-HT7, 119655871 [HTR1]/5-HT1A and 119655363 [SLC6A4] (relation type not given).
* 119655871 [HTR1]/5-HT1A activates Gbeta5 group.
* 5-HT7 activates Galphas.
* 5-HT2B/5-HT2A activates Galphaq.
* TkR86C/119652680 [TACR3] activates Galphaq.
* Serotonin is linked to prt/Vmat (relation type not given).

Genes:
* Galphaq (119661272): G protein alpha q subunit isoform X1 [K04634]
* Plc21C (119649803): 1-phosphatidylinositol 4,5-bisphosphate phosphodiesterase classes I and II [K05858; EC 3.1.4.11]
* norpA (119655752): 1-phosphatidylinositol 4,5-bisphosphate phosphodiesterase isoform X1 [K05858; EC 3.1.4.11]
* Pkc53E (119653887): protein kinase C, brain isozyme isoform X1 [K02677; EC 2.7.11.13]
* Galphas (119653501): guanine nucleotide-binding protein G(s) subunit alpha [K04632]
* rut (119658368): Ca(2+)/calmodulin-responsive adenylate cyclase isoform X1 [K08041; EC 4.6.1.1]
* Adcy2 (119647624): adenylate cyclase type 2 isoform X1 [K08042; EC 4.6.1.1]
* Ac3 (119652956): adenylate cyclase type 3 [K08043; EC 4.6.1.1]
* Adcy8 (119648927): adenylyl cyclase 78C isoform X1 [K08048; EC 4.6.1.1]
* Ac13E (119656638): adenylate cyclase type 9 isoform X1 [K08049; EC 4.6.1.1]
* Pka-C1 (119648519): cAMP-dependent protein kinase catalytic subunit 1 [K04345; EC 2.7.11.11]
* 119657506: cAMP-dependent protein kinase catalytic subunit 1-like isoform X1 [K04345; EC 2.7.11.11]
* mGluR (119660740): metabotropic glutamate receptor isoform X1 [K04606]
* 119660741: metabotropic glutamate receptor 7-like isoform X1 [K04610]
* Galphai (119648874): G protein alpha i subunit [K04630]
* Galphao (119646928): G protein alpha o subunit isoform X1 [K04534]
* Gbeta13F (119660723): guanine nucleotide-binding protein subunit beta-1 [K04536]
* Gbeta5 (119654567): guanine nucleotide-binding protein subunit beta-5 [K04539]
* Ggamma30A (119651038): guanine nucleotide-binding protein subunit gamma-e [K04547]
* Nmdar1 (119660449): glutamate [NMDA] receptor subunit 1 [K05208]
* Nmdar2 (119658356): glutamate receptor ionotropic, NMDA 2B isoform X1 [K05210]
* 119648724: glutamate receptor 1-like [K05199]
* VGlut (119646951): vesicular glutamate transporter 1 [K12302]
* GABA-B-R3 (119647011): gamma-aminobutyric acid type B receptor subunit 2 [K04615]
* GABA-B-R1 (119651982): gamma-aminobutyric acid type B receptor subunit 1 isoform X1 [K04615]
* GABA-B-R2 (119652964): gamma-aminobutyric acid type B receptor subunit 2 isoform X1 [K04615]
* 119650085: gamma-aminobutyric acid receptor alpha-like isoform X1 [K05175]
* 119657355: gamma-aminobutyric acid receptor subunit alpha-2 [K05175]
* Rdl (119649986): gamma-aminobutyric acid receptor subunit beta isoform X1 [K05181]
* Lcch3 (119658467): gamma-aminobutyric acid receptor subunit beta-like [K05181]
* Gat (119660745): sodium- and chloride-dependent GABA transporter 1 [K05034]
* VGAT (119655868): vesicular inhibitory amino acid transporter [K15015]
* 119647749: sodium- and chloride-dependent glycine transporter 1 isoform X1 [K05038]
* 119655047: sodium-dependent nutrient amino acid transporter 1-like [K05038]
* 119655055: sodium-dependent nutrient amino acid transporter 1-like isoform X1 [K05038]
* 119655595: sodium-dependent nutrient amino acid transporter 1-like isoform X1 [K05038]
* GlyT (119656053): sodium- and chloride-dependent glycine transporter 1 [K05038]
* NAAT1 (119661358): sodium-dependent nutrient amino acid transporter 1 [K05038]
* mAChR-A (119653859): muscarinic acetylcholine receptor DM1 isoform X1 [K04131]
* 119651295: acetylcholinesterase [K01049; EC 3.1.1.7]
* 119660564: acetylcholinesterase-like [K01049; EC 3.1.1.7]
* ChT (119658422): high-affinity choline transporter 1 [K14387]
* ChAT (119658483): LOW QUALITY PROTEIN: choline O-acetyltransferase [K00623; EC 2.3.1.6]
* VAChT (119658482): vesicular acetylcholine transporter [K14636]
* Dop1R1 (119652260): dopamine receptor 1 [K04144]
* Dop2R (119654976): dopamine D2-like receptor [K04145]
* DAT (119660014): LOW QUALITY PROTEIN: sodium-dependent dopamine transporter [K05036]
* prt (119651828): synaptic vesicular amine transporter [K08155]
* Vmat (119655925): synaptic vesicular amine transporter isoform X1 [K08155]
* 5-HT2B (119659915): uncharacterized protein LOC119659915 [K04157]
* 5-HT2A (119660345): 5-hydroxytryptamine receptor 2C isoform X1 [K04157]
* 5-HT7 (119651796): 5-hydroxytryptamine receptor 1 [K04163]
* 119655871: 5-hydroxytryptamine receptor-like isoform X1 [K04153]
* 5-HT1A (119661658): LOW QUALITY PROTEIN: 5-hydroxytryptamine receptor [K04153]
* 119655363: sodium-dependent serotonin transporter [K05037]
* AdoR (119657917): D(1A) dopamine receptor [K04266]
* MFS18 (119657203): solute carrier family 17 member 9 [K12303]
* 119652680: tachykinin-like peptides receptor 99D isoform X1 [K04224]
* TkR86C (119659813): tachykinin-like peptides receptor 86C isoform X1 [K04224]
